EMBL GEMs Chitinilyticum aquatile DSM 21506: Arginine and proline metabolism
Organism: Chitinilyticum aquatile DSM 21506
29 reactions and 26 genes.
The model file names no subsystems; reactions are grouped by the subsystem or pathway that their identifiers have in BiGG, VMH, KEGG or MetaCyc, so a group may be only a fragment of its pathway.

1. 4-aminobutyrate transaminase, EC 2.6.1.19
   4-Aminobutanoate + 2-Oxoglutarate → L-Glutamate + Succinic semialdehyde  (cytosol)
   Genes: WP_028451730.1

2. N-acetylglutamate synthase, EC 2.3.1.1
   Acetyl-CoA + L-Glutamate → N-Acetyl-L-glutamate + Coenzyme A + H+  (cytosol)
   Genes: WP_028452379.1 or WP_028453536.1

3. Acetylglutamate kinase, EC 2.7.2.8
   N-Acetyl-L-glutamate + ATP → N-Acetyl-L-glutamyl 5-phosphate + ADP  (cytosol)
   Genes: WP_028452829.1

4. N-acetyl-g-glutamyl-phosphate reductase, EC 1.2.1.38
   N-Acetyl-L-glutamate 5-semialdehyde + Nicotinamide adenine dinucleotide phosphate + Phosphate ⇌ N-Acetyl-L-glutamyl 5-phosphate + H+ + Nicotinamide adenine dinucleotide phosphate - reduced  (cytosol)
   Genes: WP_028452672.1

5. Acetylornithine transaminase, EC 2.6.1.11
   N2-Acetyl-L-ornithine + 2-Oxoglutarate ⇌ N-Acetyl-L-glutamate 5-semialdehyde + L-Glutamate  (cytosol)
   Genes: WP_028451033.1 or WP_028451730.1

6. Glutamate 5-kinase, EC 2.7.2.11
   ATP + L-Glutamate → ADP + L-Glutamate 5-phosphate  (cytosol)
   Genes: WP_028451511.1

7. Glutamate-5-semialdehyde dehydrogenase, EC 1.2.1.41
   L-Glutamate 5-phosphate + H+ + Nicotinamide adenine dinucleotide phosphate - reduced → L-Glutamate 5-semialdehyde + Nicotinamide adenine dinucleotide phosphate + Phosphate  (cytosol)
   Genes: WP_028453597.1

8. L-glutamate 5-semialdehyde dehydratase (spontaneous)
   L-Glutamate 5-semialdehyde → 1-Pyrroline-5-carboxylate + H+ + H2O  (cytosol)
   Genes: none (spontaneous)

9. 1-pyrroline-5-carboxylate dehydrogenase, EC 1.5.1.12
   1-Pyrroline-5-carboxylate + 2 H2O + Nicotinamide adenine dinucleotide → L-Glutamate + H+ + Nicotinamide adenine dinucleotide - reduced  (cytosol)
   Genes: WP_051279195.1

10. Pyrroline-5-carboxylate reductase, EC 1.5.1.2
   1-Pyrroline-5-carboxylate + 2 H+ + Nicotinamide adenine dinucleotide phosphate - reduced → Nicotinamide adenine dinucleotide phosphate + L-Proline  (cytosol)
   Genes: WP_028453395.1

11. Proline dehydrogenase, EC 1.5.99.8
   Flavin adenine dinucleotide oxidized + L-Proline → 1-Pyrroline-5-carboxylate + Flavin adenine dinucleotide reduced + H+  (cytosol)
   Genes: WP_051279195.1

12. Succinate-semialdehyde dehydrogenase (NAD), EC 1.2.1.24
   H2O + Nicotinamide adenine dinucleotide + Succinic semialdehyde → 2 H+ + Nicotinamide adenine dinucleotide - reduced + Succinate  (cytosol)
   Genes: WP_028452638.1

13. Succinate-semialdehyde dehydrogenase (NADP), EC 1.2.1.79
   H2O + Nicotinamide adenine dinucleotide phosphate + Succinic semialdehyde → 2 H+ + Nicotinamide adenine dinucleotide phosphate - reduced + Succinate  (cytosol)
   Genes: WP_028452638.1

14. Acetylornithine deacetylase, EC 3.5.1.16
   N2-Acetyl-L-ornithine + H2O → Acetate + Ornithine  (cytosol)

15. Ornithine carbamoyltransferase, EC 2.1.3.3
   Carbamoyl phosphate + Ornithine ⇌ L-Citrulline + H+ + Phosphate  (cytosol)
   Genes: WP_028453093.1

16. Argininosuccinate synthase, EC 6.3.4.5
   L-Aspartate + ATP + L-Citrulline → AMP + N(omega)-(L-Arginino)succinate + H+ + Diphosphate  (cytosol)
   Genes: WP_028453095.1

17. Argininosuccinate lyase, EC 4.3.2.1
   N(omega)-(L-Arginino)succinate ⇌ L-Arginine + Fumarate  (cytosol)
   Genes: WP_028451464.1

18. Arginine decarboxylase, EC 4.1.1.19
   L-Arginine + H+ → Agmatine + CO2  (cytosol)
   Genes: WP_028453212.1

19. Arginine succinyltransferase, EC 2.3.1.109
   L-Arginine + Succinyl-CoA → Coenzyme A + H+ + N2-Succinyl-L-arginine  (cytosol)
   Genes: WP_028451421.1

20. Succinylarginine dihydrolase, EC 3.5.3.23
   2 H+ + 2 H2O + N2-Succinyl-L-arginine → CO2 + 2 Ammonium + N2-Succinyl-L-ornithine  (cytosol)
   Genes: WP_028451419.1 or WP_028451730.1

21. Succinylornithine transaminase, EC 2.6.1.81
   2-Oxoglutarate + N2-Succinyl-L-ornithine → L-Glutamate + N2-Succinyl-L-glutamate 5-semialdehyde  (cytosol)
   Genes: WP_028451033.1 or WP_028451419.1 or WP_028451730.1

22. Succinylglutamic semialdehyde dehydrogenase, EC 1.2.1.71
   H2O + Nicotinamide adenine dinucleotide + N2-Succinyl-L-glutamate 5-semialdehyde → 2 H+ + Nicotinamide adenine dinucleotide - reduced + N2-Succinyl-L-glutamate  (cytosol)
   Genes: WP_051278834.1

23. Succinylglutamate desuccinylase, EC 3.5.1.96
   H2O + N2-Succinyl-L-glutamate → L-Glutamate + Succinate  (cytosol)
   Genes: WP_051278833.1

24. Ornithine transaminase, EC 2.6.1.13
   2-Oxoglutarate + Ornithine → L-Glutamate + L-Glutamate 5-semialdehyde  (cytosol)
   Genes: WP_028451730.1

25. Adenosylmethionine decarboxylase, EC 4.1.1.50
   S-Adenosyl-L-methionine + H+ → S-Adenosylmethioninamine + CO2  (cytosol)
   Genes: WP_028453636.1

26. Spermidine synthase, EC 2.5.1.16
   S-Adenosylmethioninamine + Putrescine → 5-Methylthioadenosine + H+ + Spermidine  (cytosol)
   Genes: WP_028453631.1

27. Methylthioadenosine nucleosidase, EC 3.2.2.9
   5-Methylthioadenosine + H2O → 5-Methylthio-D-ribose + Adenine  (cytosol)

28. Aminopeptidase (pro-gly)
   H2O + L-Prolinylglycine → Glycine + L-Proline  (cytosol)
   Genes: WP_028451803.1 or WP_028453546.1 or WP_051279208.1

29. Carbamoyl-phosphate synthase (glutamine-hydrolysing), EC 6.3.5.5
   2 ATP + L-Glutamine + H2O + Bicarbonate → 2 ADP + Carbamoyl phosphate + L-Glutamate + 2 H+ + Phosphate  (cytosol)
   Genes: WP_028453130.1 or WP_028453131.1 or (WP_028453130.1 and WP_028453131.1)

Genes: WP_028451730.1, WP_028452829.1, WP_028452379.1, WP_028453536.1, WP_028451033.1, WP_028453636.1, WP_028452672.1, WP_028451803.1, WP_028453546.1, WP_051279208.1, WP_028453212.1, WP_028451464.1, WP_028453095.1, WP_028451421.1, WP_028453130.1, WP_028453131.1, WP_028453597.1, WP_028451511.1, WP_028453093.1, WP_051279195.1, WP_028453395.1, WP_028451419.1, WP_051278833.1, WP_051278834.1, WP_028453631.1, WP_028452638.1